A KEGG organism pathway
Organism: Neomonachus schauinslandi (Hawaiian monk seal) (Eukaryotes > Animals > Mammals > Carnivora)
Genes are placed on KEGG's reference pathway by orthology. The organism may not use every step.

Interactions and regulation (reference wiring, genes placed by orthology):
Key: -> activation, -| inhibition, => induced expression, =| repressed expression, --- binding, -+- dissociation, ..> indirect effect, -/- lost interaction, ... state change.
PTPRC -> HCK/LYN (dephosphorylation)
HCK/LYN -> FCGR1A; 110588140 [FCGR3]; GAB2 (phosphorylation)
GAB2 --- PIK3CB group (PIK3CB, PIK3CD, PIK3CA, PIK3R2, PIK3R1, 110575009 [PIK3R1_2_3])
PIK3CB group -> PLCG1/PLCG2 (binding/association)
PIK3CB group -> the complex of DNM2 + BIN1/AMPH (indirect effect)
PIK3CB group -> Phosphatidylinositol-3,4,5-trisphosphate
Phosphatidylinositol-3,4,5-trisphosphate --- PLCG1/PLCG2
Phosphatidylinositol-3,4,5-trisphosphate -> PLD2/PLD1; AKT1/AKT3/AKT2
Phosphatidylinositol-3,4,5-trisphosphate -> MYO10 (indirect effect)
AKT1/AKT3/AKT2 -> RPS6KB2/RPS6KB1
PLCG1/PLCG2 -> D-myo-Inositol 1,4,5-trisphosphate; Diacylglycerol
Diacylglycerol -> PRKCD/PRKCE
PRKCD/PRKCE -| MARCKS/MARCKSL1 (phosphorylation)
PRKCD/PRKCE -> RAF1; PLA2G6
RAF1 -> MAP2K1 (phosphorylation)
MAP2K1 -> MAPK1/MAPK3 (phosphorylation)
MAPK1/MAPK3 -> PLA2G4A group (PLA2G4A, PLA2G4F, PLA2G4E, PLA2G4B, PLA2G4D)
PLA2G4A group -> Arachidonate
PLA2G6 -> Arachidonate
PLD2/PLD1 -> SPHK1/SPHK2
PLD2/PLD1 -> Phosphatidate
Phosphatidate -> PIP5K1A/PIP5K1B/PIP5K1C; PLPP3/PLPP1/PLPP2
PLPP3/PLPP1/PLPP2 -> Diacylglycerol
PIP5K1A/PIP5K1B/PIP5K1C -> 1-Phosphatidyl-D-myo-inositol 4,5-bisphosphate
1-Phosphatidyl-D-myo-inositol 4,5-bisphosphate --- SCIN/GSN (indirect effect)
1-Phosphatidyl-D-myo-inositol 4,5-bisphosphate -> WAS
WAS -> ACTR2 group (ACTR2, ACTR3B, ACTR3, ARPC5, ARPC5L, ARPC4, ARPC3, ARPC1B, ARPC1A, ARPC2, 110572573 [ARPC3], 110577769 [ARPC3], 110577998 [ARPC3], 110580098 [ARPC3], 110583027 [ARPC3], 110584951 [ARPC3], 110585751 [ARPC3], 110590018 [ARPC3], 110571914 [ARPC2])
SPHK1/SPHK2 -> Sphingosine 1-phosphate
110588140 [FCGR3] --- SYK
110588140 [FCGR3] --- CRKL/CRK (indirect effect)
SYK -> PIK3CB group; PLCG1/PLCG2 (phosphorylation)
SYK -> PLD2/PLD1; ARF6; VAV3/VAV2/VAV1 (indirect effect)
ARF6 -> PLD2/PLD1; PIP5K1A/PIP5K1B/PIP5K1C
VAV3/VAV2/VAV1 -> RAC1/RAC2/110572663 [RAC1]
VAV3/VAV2/VAV1 -> CDC42/110577050 [CDC42]/123325993 [CDC42] (indirect effect)
CDC42/110577050 [CDC42]/123325993 [CDC42] -> the complex of WAS + VASP
RAC1/RAC2/110572663 [RAC1] -> PIP5K1A/PIP5K1B/PIP5K1C; PAK1
RAC1/RAC2/110572663 [RAC1] -> WASF1/WASF2/WASF3; ARF6 (indirect effect)
WASF1/WASF2/WASF3 -> ACTR2 group
PAK1 -> LIMK1/LIMK2 (phosphorylation)
LIMK1/LIMK2 -| CFL1/CFL2 (phosphorylation)
CRKL/CRK -> DOCK1 (binding/association)
DOCK1 -> RAC1/RAC2/110572663 [RAC1]
FCGR1A --- SYK
FCGR1A --- CRKL/CRK (indirect effect)
FCGR2B --- INPP5D/INPPL1
LAT --- PIK3CB group
Calcium cation -> PRKCA/PRKCB/PRKCG; SCIN/GSN
PRKCA/PRKCB/PRKCG -> PLA2G6; NCF1
ASAP3/ASAP1/ASAP2 -> ARF6

Genes:
PIP5K1A (110578587): phosphatidylinositol 4-phosphate 5-kinase type-1 alpha isoform X1 [K00889; EC 2.7.1.68]
PIP5K1B (110584282): phosphatidylinositol 4-phosphate 5-kinase type-1 beta [K00889; EC 2.7.1.68]
PIP5K1C (110594070): phosphatidylinositol 4-phosphate 5-kinase type-1 gamma [K00889; EC 2.7.1.68]
PIK3CB (110570825): phosphatidylinositol 4,5-bisphosphate 3-kinase catalytic subunit beta isoform [K00922; EC 2.7.1.153]
PIK3CD (110575119): phosphatidylinositol 4,5-bisphosphate 3-kinase catalytic subunit delta isoform isoform X1 [K00922; EC 2.7.1.153]
PIK3CA (110582352): phosphatidylinositol 4,5-bisphosphate 3-kinase catalytic subunit alpha isoform [K00922; EC 2.7.1.153]
PLPP3 (110575309): phospholipid phosphatase 3 [K01080; EC 3.1.3.4, 3.1.3.113, 3.1.3.114, 3.1.3.115]
PLPP1 (110591269): phospholipid phosphatase 1 isoform X1 [K01080; EC 3.1.3.4, 3.1.3.113, 3.1.3.114, 3.1.3.115]
PLPP2 (110593795): phospholipid phosphatase 2 isoform X1 [K01080; EC 3.1.3.4, 3.1.3.113, 3.1.3.114, 3.1.3.115]
PLD2 (110584585): phospholipase D1/2 [K01115; EC 3.1.4.4]
PLD1 (110591763): phospholipase D1/2 [K01115; EC 3.1.4.4]
PLCG1 (110579324): LOW QUALITY PROTEIN: 1-phosphatidylinositol 4,5-bisphosphate phosphodiesterase gamma-1 [K01116; EC 3.1.4.11]
PIK3R2 (110574558): phosphatidylinositol 3-kinase regulatory subunit beta isoform X1 [K02649]
110575009: phosphoinositide-3-kinase regulatory subunit alpha/beta/delta [K02649]
PIK3R1 (110591287): phosphatidylinositol 3-kinase regulatory subunit alpha isoform X1 [K02649]
PRKCA (110570410): protein kinase C alpha type [K02677; EC 2.7.11.13]
INPP5D (110570875): phosphatidylinositol 3,4,5-trisphosphate 5-phosphatase 1 [K03084; EC 3.1.3.86]
RAF1 (110584928): RAF proto-oncogene serine/threonine-protein kinase isoform X2 [K04366; EC 2.7.11.1]
MAP2K1 (110584045): dual specificity mitogen-activated protein kinase kinase 1 [K04368; EC 2.7.12.2]
MAPK1 (110578336): mitogen-activated protein kinase 1 isoform X1 [K04371; EC 2.7.11.24]
MAPK3 (110589825): mitogen-activated protein kinase 3 [K04371; EC 2.7.11.24]
RAC1 (110571993): ras-related C3 botulinum toxin substrate 1 isoform X1 [K04392]
110572663: LOW QUALITY PROTEIN: ras-related C3 botulinum toxin substrate 1-like [K04392]
CDC42 (110575167): cell division control protein 42 homolog isoform X1 [K04393]
110577050: cell division control protein 42 homolog [K04393]
123325993: cell division control protein 42 homolog [K04393]
PAK1 (110593463): serine/threonine-protein kinase PAK 1 [K04409; EC 2.7.11.1]
CRKL (110578344): crk-like protein isoform X1 [K04438]
CRK (110592943): adapter molecule crk isoform X1 [K04438]
AKT1 (110571694): RAC-alpha serine/threonine-protein kinase [K04456; EC 2.7.11.1]
AKT3 (110574156): RAC-gamma serine/threonine-protein kinase [K04456; EC 2.7.11.1]
AKT2 (110590250): RAC-beta serine/threonine-protein kinase [K04456; EC 2.7.11.1]
RPS6KB2 (110576039): ribosomal protein S6 kinase beta-2 isoform X2 [K04688; EC 2.7.11.1]
RPS6KB1 (110592787): ribosomal protein S6 kinase beta-1 isoform X1 [K04688; EC 2.7.11.1]
SPHK1 (110572513): sphingosine kinase [K04718; EC 2.7.1.91]
SPHK2 (110572931): sphingosine kinase [K04718; EC 2.7.1.91]
VAV3 (110580662): guanine nucleotide exchange factor VAV3 [K05730]
VAV2 (110581631): guanine nucleotide exchange factor VAV2 [K05730]
VAV1 (110594122): proto-oncogene vav isoform X1 [K05730]
LIMK1 (110589798): LIM domain kinase 1 [K05743; EC 2.7.11.1]
LIMK2 (110592506): LIM domain kinase 2 isoform X3 [K05744; EC 2.7.11.1]
WAS (110571269): wiskott-Aldrich syndrome protein [K05747]
WASF2 (110575196): wiskott-Aldrich syndrome protein family member 2 [K05748]
WASF1 (110583066): wiskott-Aldrich syndrome protein family member 1 isoform X1 [K05753]
ARPC5 (110573958): actin-related protein 2/3 complex subunit 5 isoform X1 [K05754]
ARPC5L (110581890): actin-related protein 2/3 complex subunit 5-like protein isoform X2 [K05754]
ARPC4 (110585105): actin-related protein 2/3 complex subunit 4 [K05755]
110572573: actin-related protein 2/3 complex subunit 3-like [K05756]
110577769: actin-related protein 2/3 complex subunit 3 [K05756]
110577998: actin-related protein 2/3 complex subunit 3-like [K05756]
110580098: actin-related protein 2/3 complex subunit 3-like [K05756]
110583027: actin-related protein 2/3 complex subunit 3-like [K05756]
110584951: actin-related protein 2/3 complex subunit 3-like [K05756]
110585751: actin-related protein 2/3 complex subunit 3-like [K05756]
ARPC3 (110588290): actin-related protein 2/3 complex subunit 3 isoform X2 [K05756]
110590018: actin-related protein 2/3 complex subunit 3-like [K05756]
ARPC1B (110571859): actin-related protein 2/3 complex subunit 1B [K05757]
ARPC1A (110571984): actin-related protein 2/3 complex subunit 1A isoform X2 [K05757]
110571914: LOW QUALITY PROTEIN: actin-related protein 2/3 complex subunit 2-like [K05758]
ARPC2 (110591823): actin-related protein 2/3 complex subunit 2 [K05758]
CFL1 (110575993): cofilin-1 isoform X3 [K05765]
CFL2 (110585208): cofilin-2 [K05765]
SCIN (110579949): adseverin [K05768]
GSN (110581791): gelsolin isoform X1 [K05768]
LYN (110579039): tyrosine-protein kinase Lyn isoform X1 [K05854; EC 2.7.10.2]
SYK (110584304): tyrosine-protein kinase SYK [K05855; EC 2.7.10.2]
PLCG2 (110593864): 1-phosphatidylinositol 4,5-bisphosphate phosphodiesterase gamma-2 [K05859; EC 3.1.4.11]
PRKCD (110584785): protein kinase C delta type [K06068; EC 2.7.11.13]
WASF3 (110570262): wiskott-Aldrich syndrome protein family member 3 [K06083]
VASP (110572770): vasodilator-stimulated phosphoprotein isoform X1 [K06274]
110588140: low affinity immunoglobulin gamma Fc region receptor III isoform X1 [K06463]
PTPRC (110573871): receptor-type tyrosine-protein phosphatase C [K06478; EC 3.1.3.48]
FCGR1A (110578553): high affinity immunoglobulin gamma Fc receptor I isoform X1 [K06498]
LAT (110589908): linker for activation of T-cells family member 1 [K07362]
RAC2 (110578113): ras-related C3 botulinum toxin substrate 2 [K07860]
ARF6 (110590638): ADP-ribosylation factor 6 [K07941]
NCF1 (110589761): neutrophil cytosol factor 1 isoform X1 [K08011]
GAB2 (110593382): GRB2-associated-binding protein 2 [K08091]
HCK (110579337): tyrosine-protein kinase HCK isoform X1 [K08893; EC 2.7.10.2]
ASAP3 (110575173): Arf-GAP with SH3 domain, ANK repeat and PH domain-containing protein [K12488]
ASAP1 (110579248): Arf-GAP with SH3 domain, ANK repeat and PH domain-containing protein [K12488]
ASAP2 (110587442): Arf-GAP with SH3 domain, ANK repeat and PH domain-containing protein [K12488]
MYO10 (110591567): LOW QUALITY PROTEIN: unconventional myosin-X [K12559]
FCGR2B (110588143): low affinity immunoglobulin gamma Fc region receptor II-b isoform X1 [K12560]
MARCKS (110583397): myristoylated alanine-rich C-kinase substrate [K12561]
BIN1 (110585776): amphiphysin [K12562]
AMPH (110592619): amphiphysin [K12562]
MARCKSL1 (110575215): MARCKS-related protein [K13536]
DOCK1 (110592745): dedicator of cytokinesis protein 1 [K13708]
INPPL1 (110593475): phosphatidylinositol-3,4,5-trisphosphate 5-phosphatase 2 [K15909; EC 3.1.3.86]
PLA2G4A (110574204): cytosolic phospholipase A2 [K16342; EC 3.1.1.4]
PLA2G4F (110585416): cytosolic phospholipase A2 zeta isoform X1 [K16342; EC 3.1.1.4]
PLA2G4E (110585417): cytosolic phospholipase A2 epsilon isoform X2 [K16342; EC 3.1.1.4]
PLA2G4B (110585419): cytosolic phospholipase A2 beta [K16342; EC 3.1.1.4]
PLA2G4D (110585435): cytosolic phospholipase A2 delta [K16342; EC 3.1.1.4]
PLA2G6 (110577931): 85/88 kDa calcium-independent phospholipase A2 isoform X1 [K16343; EC 3.1.1.4]
ACTR2 (110588691): actin-related protein 2 isoform X1 [K17260]
PRKCE (110590351): protein kinase C epsilon type [K18050; EC 2.7.11.13]
ACTR3B (110582757): actin-related protein 3B isoform X1 [K18584]
ACTR3 (110585789): actin-related protein 3 [K18584]
PRKCB (110577506): protein kinase C beta type [K19662; EC 2.7.11.13]
PRKCG (110573626): protein kinase C gamma type [K19663; EC 2.7.11.13]
DNM2 (110593668): dynamin 2 [K23484; EC 3.6.5.5]

Name of this pathway: Fc gamma R-mediated phagocytosis - Neomonachus schauinslandi (Hawaiian monk seal)
KEGG pathway nsu04666
Class: Organismal Systems > Immune system
